A KEGG organism pathway
Organism: Lactobacillus kefiranofaciens subsp. kefiranofaciens (Prokaryotes > Bacteria > Bacilli > Lactobacillus)
Genes are placed on KEGG's reference pathway by orthology. The organism may not use every step.

[Interactions and regulation (reference wiring, genes placed by orthology)]
  WANG_1006 [ptsI] activates ptsH by phosphorylation.
  ptsH activates WANG_1036 [crr], scrA1, WANG_0932 [bglF], celB/WANG_1028 [celB]/WANG_1599 [celB], the complex of manZ1/WANG_1556 [manZ] + manY1 + WANG_1255 [manXa]/WANG_1202 [manX], WANG_0107 [agaF], the complex of WANG_1609 [srlE] + srlB/WANG_1610 [srlB] + WANG_1608 [srlA], WANG_1555 [gfrC] and WANG_1702 [gatA] by phosphorylation.
  WANG_1036 [crr] is linked to D-Glucose 6-phosphate (relation type not given).
  The complex of manZ1/WANG_1556 [manZ] + manY1 + WANG_1255 [manXa]/WANG_1202 [manX] is linked to D-Mannose 6-phosphate (relation type not given).
  WANG_1036 [crr] is linked to Maltose 6'-phosphate/D-Glucose 6-phosphate (relation type not given).
  WANG_1555 [gfrC] is linked to Fructoselysine 6-phosphate/Glucoselysine-6-phosphate (relation type not given).
  WANG_0932 [bglF] is linked to Arbutin 6-phosphate/Salicin 6-phosphate (relation type not given).
  scrA1 is linked to Sucrose 6-phosphate (relation type not given).
  WANG_1036 [crr] is linked to Arbutin 6-phosphate/Salicin 6-phosphate/6-Phospho-beta-D-glucosyl-(1,4)-D-glucose (relation type not given).
  WANG_0107 [agaF] is linked to D-Galactosamine 6-phosphate (relation type not given).
  WANG_0107 [agaF] is linked to N-Acetyl-D-galactosamine 6-phosphate (relation type not given).
  WANG_1036 [crr] is linked to N-Acetylmuramic acid 6-phosphate (relation type not given).
  WANG_1036 [crr] is linked to alpha,alpha'-Trehalose 6-phosphate (relation type not given).
  The complex of WANG_1609 [srlE] + srlB/WANG_1610 [srlB] + WANG_1608 [srlA] is linked to Sorbitol 6-phosphate (relation type not given).
  WANG_1702 [gatA] is linked to D-Galactose 6-phosphate (relation type not given).
  celB/WANG_1028 [celB]/WANG_1599 [celB] is linked to N,N'-Diacetylchitobiose 6'-phosphate/6-Phospho-beta-D-glucosyl-(1,4)-D-glucose (relation type not given).
  ptsH activates fruA by phosphorylation.
  D-Glucose is linked to WANG_1036 [crr] (relation type not given).
  D-Mannose is linked to the complex of manZ1/WANG_1556 [manZ] + manY1 + WANG_1255 [manXa]/WANG_1202 [manX] (relation type not given).
  WANG_1338 [fruK] is linked to beta-D-Fructose 1,6-bisphosphate (relation type not given).
  Maltose/D-Glucose is linked to WANG_1036 [crr] (relation type not given).
  Fructoselysine/Glucoselysine is linked to WANG_1555 [gfrC] (relation type not given).
  Sucrose is linked to scrA1 (relation type not given).
  Arbutin/Salicin is linked to WANG_0932 [bglF] (relation type not given).
  Arbutin/Salicin/Cellobiose is linked to WANG_1036 [crr] (relation type not given).
  N-Acetyl-D-galactosamine is linked to WANG_0107 [agaF] (relation type not given).
  D-Galactosamine is linked to WANG_0107 [agaF] (relation type not given).
  alpha,alpha-Trehalose is linked to WANG_1036 [crr] (relation type not given).
  N-Acetylmuramate is linked to WANG_1036 [crr] (relation type not given).
  D-Sorbitol is linked to the complex of WANG_1609 [srlE] + srlB/WANG_1610 [srlB] + WANG_1608 [srlA] (relation type not given).
  D-Galactose is linked to WANG_1702 [gatA] (relation type not given).
  Cellobiose/Chitobiose is linked to celB/WANG_1028 [celB]/WANG_1599 [celB] (relation type not given).

[Genes]
  WANG_1006: Phosphoenolpyruvate--protein phosphotransferase [K08483; EC 2.7.3.9]
  ptsH (WANG_1007): PTS family porter component HPr [K02784]
  WANG_1036: PTS enzyme II, ABC component [K02777; EC 2.7.1.-]
  scrA1 (WANG_0094): Protein-N(Pi)-phosphohistidine--sugar phosphotransferase [K02810; EC 2.7.1.211]
  WANG_0932: PTS family porter enzyme II [K02757; EC 2.7.1.-]
  celB (WANG_0186): PTS family beta-glucoside [arbutin-salicin-cellobiose] (ASC) porter component IIC [K02761]
  WANG_1028: Cellobiose-specific PTS IIC [K02761]
  WANG_1599: Cellobiose-specific PTS IIC [K02761]
  WANG_1255: PTS system, IIA component [K02793; EC 2.7.1.191]
  WANG_1202: Protein-N(Pi)-phosphohistidine--sugar phosphotransferase [K02794; EC 2.7.1.191]
  manY1 (WANG_1201): PTS system, mannose-specific IIC component [K02795]
  manZ1 (WANG_1200): PTS system, mannose-specific IID component [K02796]
  WANG_1556: PTS family porter [K02796]
  WANG_1555: PTS system sorbose-specific iic component [K19508]
  WANG_0107: Phosphoenolpyruvate-dependent sugar PTS family porter EIIA, mannose specific [K02744; EC 2.7.1.-]
  srlB (WANG_0994): PTS system, enzyme IIA component (Glucitol/sorbitol-specific) [K02781; EC 2.7.1.198]
  WANG_1610: PTS system, glucitol/sorbitol-specific IIA component [K02781; EC 2.7.1.198]
  WANG_1609: Protein-N(Pi)-phosphohistidine--sugar phosphotransferase [K02782; EC 2.7.1.198]
  WANG_1608: Sorbitol PTS, EIIC [K02783]
  WANG_1702: PTS system IIA [K20112; EC 2.7.1.204]
  fruA (WANG_1337): PTS family fructose porter, IIABC component [K02770; EC 2.7.1.202]
  WANG_1338: 1-phosphofructokinase [K00882; EC 2.7.1.56]

The pathway described above: Phosphotransferase system (PTS) - Lactobacillus kefiranofaciens subsp. kefiranofaciens
KEGG pathway lke02060
Class: Environmental Information Processing > Membrane transport
